# progressive myoclonus epilepsy 10

Organism: Mus musculus
Source: Rat Genome Database disease ontology annotations
Evidence codes: ISO sequence orthology

A progressive myoclonus epilepsy characterized by onset of progressive myoclonus, ataxia, spasticity, dysarthria, and cognitive decline in the first decade of life that has material basis in homozygous or compoud heterozygous mutation in the PRDM8 gene on chromosome 4q21.21.

Genes annotated directly (1):
- Prdm8 (PR domain containing 8): ISO from OMIM; ISO from ClinVar PMID:25741868

Identifier: DOID:0111445
Synonyms: early-onset Lafora body disease; EPM10; progressive myoclonic epilepsy 10
Parent terms: is a autosomal recessive disease; is a progressive myoclonus epilepsy
